Quorum sensing - Bacillus bombysepticus
KEGG pathway bby02024
Organism: Bacillus bombysepticus (Prokaryotes > Bacteria > Bacilli > Bacillus)
Genes are placed on KEGG's reference pathway by orthology. The organism may not use every step.
Class: Cellular Processes > Cellular community - prokaryotes

Quorum sensing (QS) is a regulatory system that allows bacteria to share information about cell density and adjust gene expression accordingly. All QS bacteria produce and release chemical signal molecules called autoinducers (AIs) that increase in concentration as a function of cell density. The most commonly studied AIs belong to one of the following three categories: acylated homoserine lactones, also referred to as AI-1, used by Gram-negative bacteria; peptide signals, used by Gram-positive bacteria; and AI-2, used by both Gram-negative and Gram-positive bacteria. QS can be divided into at least 4 steps: production of AIs by the bacterial cell; release of AIs, either actively or passively, into the surrounding environment; recognition of AIs by specific receptors; and leading to changes in gene regulation once they exceed a threshold concentration. The processes controlled by QS include virulence, competence, conjugation, antibiotic production, motility, sporulation, and biofilm formation.

Interactions and regulation (reference wiring, genes placed by orthology)
  Key: -> activation, -| inhibition, => induced expression, =| repressed expression, --- binding, -+- dissociation, ..> indirect effect, -/- lost interaction, ... state change.
  CY96_23145 [luxS] is linked to R-THMF (relation type not given)
  R-THMF is linked to CY96_13665 [lsrR] (relation type not given)
  CY96_13665 [lsrR] =| CY96_13660 [lsrA]; CY96_13645 [lsrB]; CY96_13655 [lsrC]; CY96_13650 [lsrD]; CY96_13680 [lsrF]; CY96_13670 [lsrK]; CY96_13665 [lsrR]
  CY96_24725 [comP] -> CY96_24730 [comA] (phosphorylation)
  CY96_24730 [comA] => CY96_29605 [srfATE]
  CY96_16455 [rapC]/CY96_21575 [rapC] -| CY96_24730 [comA]
  CY96_25810 [spo0F] -> CY96_20045 [spo0A] (phosphorylation)
  CY96_21390 [spo0B] -> CY96_20045 [spo0A] (phosphorylation)
  CY96_25875 [papR] is linked to CY96_25880 [plcR] via PapR peptide
  CY96_25880 [plcR] => CY96_25880 [plcR]; CY96_25875 [papR]; CY96_02515 [plc]; CY96_14450 [hblAB] group (CY96_14450 [hblAB], CY96_14455 [hblAB], CY96_27880 [hblAB], CY96_14465 [hblC], CY96_27890 [hblC], CY96_27885 [hblD], CY96_14460 [hblD]); CY96_08515 [nheA]/CY96_08520 [nheBC]/CY96_08525 [nheBC]; CY96_24370 [nprB]; CY96_02160 [nprR]

Genes
  CY96_23145: S-ribosylhomocysteinase [K07173; EC 4.4.1.21]
  CY96_17580: RNA-binding protein Hfq [K03666]
  CY96_07285: Fe-S cluster assembly protein HesB [K03666]
  CY96_29210: RNA-binding protein [K03666]
  CY96_28975: Fe-S cluster assembly protein HesB [K03666]
  CY96_05385: anthranilate synthase subunit I [K01657; EC 4.1.3.27]
  CY96_05390: anthranilate synthase [K01658; EC 4.1.3.27]
  CY96_28625: glutamate decarboxylase [K01580; EC 4.1.1.15]
  CY96_13645: autoinducer 2-binding protein lsrB [K10555]
  CY96_13655: sugar ABC transporter permease [K10556]
  CY96_13650: autoinducer 2 import system permease LsrD [K10557]
  CY96_13660: sugar ABC transporter ATP-binding protein [K10558]
  CY96_13670: autoinducer kinase [K11216; EC 2.7.1.189]
  CY96_13665: aminotransferase [K11531]
  CY96_13680: aldolase [K08321; EC 2.3.1.245]
  CY96_08720: ABC transporter permease [K01999]
  CY96_08735: ABC transporter permease [K01997]
  CY96_08740: branched-chain amino acid ABC transporter permease [K01998]
  CY96_08725: branched-chain amino acid ABC transporter substrate-binding protein [K01995]
  CY96_08730: branched-chain amino acid ABC transporter ATP-binding protein [K01996]
  CY96_16235: N-acyl homoserine lactonase [K13075; EC 3.1.1.81]
  CY96_04735: long-chain fatty acid--CoA ligase [K01897; EC 6.2.1.3]
  CY96_21765: long-chain fatty acid--CoA ligase [K01897; EC 6.2.1.3]
  CY96_15955: GTP cyclohydrolase [K01497; EC 3.5.4.25]
  CY96_15950: 5-amino-6-(5-phosphoribosylamino)uracil reductase [K11752; EC 3.5.4.26, 1.1.1.193]
  CY96_19640: 5-amino-6-(5-phosphoribosylamino)uracil reductase [K11752; EC 3.5.4.26, 1.1.1.193]
  CY96_16220: membrane protein [K09936]
  CY96_10770: membrane protein [K09936]
  CY96_10780: membrane protein [K09936]
  CY96_24590: alveolysin [K11031]
  CY96_02015: response regulator [K14983]
  CY96_00165: peptide ABC transporter substrate-binding protein [K15580]
  CY96_00140: peptide ABC transporter substrate-binding protein [K15580]
  CY96_08460: peptide ABC transporter substrate-binding protein [K15580]
  CY96_09220: peptide ABC transporter substrate-binding protein [K15580]
  CY96_16920: peptide ABC transporter substrate-binding protein [K15580]
  CY96_16925: peptide ABC transporter substrate-binding protein [K15580]
  CY96_16930: peptide ABC transporter substrate-binding protein [K15580]
  CY96_13020: peptide ABC transporter substrate-binding protein [K15580]
  CY96_05120: peptide ABC transporter substrate-binding protein [K15580]
  CY96_05125: peptide ABC transporter permease [K15581]
  CY96_05130: peptide ABC transporter permease [K15582]
  CY96_05135: peptide ABC transporter ATP-binding protein [K15583]
  CY96_05140: peptide ABC transporter ATP-binding protein [K10823]
  CY96_00315: ABC transporter substrate-binding protein [K02035]
  CY96_05150: peptide ABC transporter substrate-binding protein [K02035]
  CY96_00170: peptide ABC transporter substrate-binding protein [K02035]
  CY96_03740: peptide ABC transporter substrate-binding protein [K02035]
  CY96_03745: peptide ABC transporter permease [K02033]
  CY96_03230: peptide ABC transporter permease [K02033]
  CY96_00320: diguanylate cyclase [K02033]
  CY96_10240: membrane protein [K02033]
  CY96_03235: peptide ABC transporter permease [K02034]
  CY96_00125: diguanylate cyclase [K02034]
  CY96_00325: peptide ABC transporter permease [K02034]
  CY96_03750: peptide ABC transporter permease [K02034]
  CY96_10235: peptide ABC transporter permease [K02034]
  CY96_00130: peptide ABC transporter ATP-binding protein [K02031]
  CY96_00330: hypothetical protein [K02031]
  CY96_03755: hypothetical protein [K02031]
  CY96_00135: peptide ABC transporter ATP-binding protein [K02032]
  CY96_03760: peptide ABC transporter substrate-binding protein [K02032]
  CY96_00335: peptide ABC transporter substrate-binding protein [K02032]
  CY96_24265: hypothetical protein [K03217]
  CY96_26570: OxaA-like protein precursor [K03217]
  CY96_03095: peptidase [K01318; EC 3.4.21.19]
  CY96_24725: competence protein comp [K07680; EC 2.7.13.3]
  CY96_24730: competence protein ComA [K07691]
  CY96_04890: competence protein [K02250]
  CY96_25310: competence protein [K02250]
  CY96_29605: surfactin synthetase [K15657]
  CY96_21240: preprotein translocase subunit SecD [K12257]
  CY96_27085: preprotein translocase subunit SecE [K03073]
  CY96_24650: preprotein translocase subunit SecG [K03075]
  CY96_12450: preprotein translocase subunit SecY [K03076]
  CY96_27260: preprotein translocase subunit SecY [K03076]
  CY96_21265: preprotein translocase subunit YajC [K03210]
  CY96_24965: preprotein translocase subunit SecA [K03070; EC 7.4.2.8]
  CY96_18310: cell division protein FtsY [K03110]
  CY96_18300: signal recognition particle [K03106; EC 3.6.5.4]
  CY96_16455: histidine kinase [K06361; EC 3.1.-.-]
  CY96_21575: histidine kinase [K06361; EC 3.1.-.-]
  CY96_25810: chemotaxis protein CheY [K02490]
  CY96_21390: sporulation protein [K06375; EC 2.7.-.-]
  CY96_20045: chemotaxis protein CheY [K07699]
  CY96_25875: PapR [K20390]
  CY96_24370: peptidase M4 [K08777; EC 3.4.24.-]
  CY96_25880: transcriptional regulator [K20391]
  CY96_02515: phospholipase C [K01114; EC 3.1.4.3]
  CY96_14450: hemolysin BL-binding component precursor [K11035]
  CY96_14455: hemolysin [K11035]
  CY96_27880: hemolysin [K11035]
  CY96_14465: hemolysin BL lytic component L2 [K11036]
  CY96_27890: hemolysin BL lytic component L2 [K11036]
  CY96_27885: hemolysin BL lytic component L1 [K11037]
  CY96_14460: hemolysin BL lytic component L1 [K11037]
  CY96_08515: enterotoxin [K11033]
  CY96_08520: enterotoxin [K11034]
  CY96_08525: enterotoxin [K11034]
  CY96_02160: transcriptional regulator [K20480]
  CY96_27575: hypothetical protein [K20483; EC 3.13.2.4]
  CY96_27565: hypothetical protein [K20484; EC 3.13.2.4]
  CY96_27570: ABC transporter ATP-binding protein [K20485]
  CY96_27560: BacP protein [K20486; EC 3.4.21.-]
  CY96_27455: hypothetical protein [K20486; EC 3.4.21.-]

Compounds on the reference map, across all species
Oxygen; Orthophosphate; Sulfate; Succinate semialdehyde; 4-Aminobutanoate; L-Noradrenaline; L-Adrenaline; L-Fucose; N-Butyryl-L-homoserine lactone; N-(3-Oxooctanoyl)homoserine lactone; N-Heptanoylhomoserine lactone; N-(3-Hydroxy-7-cis-tetradecenoyl)homoserine lactone; 2-Heptyl-3-hydroxy-quinolone; AI-2; 3',5'-Cyclic diGMP; CAI-1; N-Acyl-L-homoserine lactone; cis-11-Methyl-2-dodecenoic acid; 2-Heptyl-4(1H)-quinolone; N-(4-Coumaroyl)-L-homoserine lactone; (4S)-4-Hydroxy-5-phosphooxypentane-2,3-dione; N-(3-Hydroxybutanoyl)-L-homoserine lactone; N-Hexanoyl-L-homoserine lactone; N-(3-Oxohexanoyl)-L-homoserine lactone; N-Octanoyl-L-homoserine lactone; N-3-Hydroxyoctanoyl-L-homoserine lactone; N-3-Oxo-dodecanoyl-L-homoserine lactone; cis-2-Dodecenoic acid; AIP-1; CSP; CSP; Blp; SHP2; SHP3; cCF10; iCF10; cAD1; iAD1; ComX pheromone; PhrA pentapeptide; PhrC pentapeptide; PhrE pentapeptide; PhrF pentapeptide; PhrG pentapeptide; PhrH pentapeptide; PhrK pentapeptide; NprX peptide; PapR peptide; AIP-2; AIP-3; AIP-4; AgrD peptide; AgrD1 peptide; GBAP; R-THMF

Related pathways
  Flagellar assembly
